MapMan bin: Nutrient uptake > metal homeostasis > reduction-based strategy uptake > metal ion-chelate reductase (FRO)
Species: Magnolia biondii
Database: MapMan bin assignment (PLAZA 5.0)
Identifier: 25.4.1.1
Parent bin: Nutrient uptake > metal homeostasis > reduction-based strategy uptake

Genes assigned to this bin (7):
- MBI11_g43956_MAGBIO
- MBI03_g28959_MAGBIO
- MBI11_g24760_MAGBIO
- MBI04_g39567_MAGBIO
- MBI11_g24790_MAGBIO
- MBI11_g24791_MAGBIO
- MBI11_g05795_MAGBIO
